Organism: Rattus norvegicus (translated from human by orthology)
Modification: phosphorylation

Substrates and sites (the sources may list a subunit or partner of the modifying enzyme):
- Bdkrb2: Ser371 [KEA; PMID 11517230]; Ser378 [KEA; PMID 11517230]; Ser380 [KEA; PMID 11517230]
- Chrm2: Ser232 [PhosphoSite, phosphoELM]; Ser234 [PhosphoSite, phosphoELM]; Thr271 [PhosphoSite, phosphoELM]; Ser282 [PhosphoSite, phosphoELM]; Ser283 [PhosphoSite, phosphoELM]; Ser286 [PhosphoSite, phosphoELM]; Thr287 [PhosphoSite, phosphoELM]; Ser288 [PhosphoSite, phosphoELM]; Ser290 [PhosphoSite, phosphoELM]; Ser294 [PhosphoSite, phosphoELM]; Thr302 [PhosphoSite, phosphoELM]; Thr307 [PhosphoSite, phosphoELM]; Ser309 [PhosphoSite, phosphoELM]; Thr310 [PhosphoSite, phosphoELM]; Ser311 [PhosphoSite, phosphoELM]
- Cnr2: Ser352 [KEA; PMID 10400664]
- Grk1: Ser491 [HPRD, KEA, SIGNOR; PMID 1527025]; Thr492 [HPRD, KEA, SIGNOR; PMID 1527025]
- Mc4r: Thr312 [HPRD, PhosphoSite, phosphoELM]
- Rho: Ser334 [HPRD, KEA, NCI-PID, Reactome, SIGNOR, phosphoELM; PMID 11498053, 11910029, 8617805, 9099669, 3014340]; Ser338 [HPRD, KEA, Reactome, SIGNOR, phosphoELM; PMID 11498053, 11910029, 8617805]; Ser343 [HPRD, KEA, NCI-PID, Reactome, SIGNOR, phosphoELM; PMID 11498053, 11910029, 8617805, 9169442, 3014340]

Enzyme: A6IWH5